Chromatin organisation > DNA methylation > cytosine methylation reader activities > methylation reader (MBD10-11)
Physcomitrium patens, MapMan bin assignment (MapMan store resource 542)

Identifier: 12.5.4.3
Parent bin: Chromatin organisation > DNA methylation > cytosine methylation reader activities

Genes assigned to this bin (9):
- pp3c10_6080v3.1
- pp3c10_6090v3.1
- pp3c10_6100v3.1
- pp3c14_5450v3.1
- pp3c14_5500v3.1
- pp3c14_5502v3.1
- pp3c17_8080v3.1
- pp3c26_1270v3.1
- pp3c2_14050v3.1
